Glycine, serine and threonine metabolism in Penicillium chrysogenum
Subsystem of Penicillium chrysogenum (RamanLab/Metabolic-Modelling-of-the-ISS-Microbiome), a genome-scale metabolic model of Penicillium chrysogenum. It holds 24 reactions and 42 genes.
The model file names no subsystems; reactions are grouped by the subsystem or pathway that their identifiers have in BiGG, VMH, KEGG or MetaCyc, so a group may be only a fragment of its pathway.

reaction | equation | compartment | EC | gene rule | PMID
L-threonine ammonia-lyase (2-oxobutanoate-forming) | L-Threonine → NH3 + 2-Oxobutyrate | m0 | 4.3.1.19 | EN45_031550 and EN45_114990 and EN45_044780 and EN45_027470 | -
p-cumic alcohol:NAD+ oxidoreductase | Betaine aldehyde + NAD → BET + NADH | cytosol | 1.2.1.8 | EN45_049910 and EN45_015560 | -
Sarcosine:oxygen oxidoreductase (demethylating) | H2O + O2 + Sarcosine → Formaldehyde + Glycine + H2O2 | cytosol | 1.5.3.1 | EN45_021840 and EN45_034210 and EN45_052190 | -
L-threonine acetaldehyde-lyase (glycine-forming) | L-Threonine ⇌ Acetaldehyde + Glycine | cytosol | 4.1.2.5 | EN45_086210 | -
5,10-Methylenetetrahydrofolate:glycine hydroxymethyltransferase | Glycine + H2O + 5-10-Methylenetetrahydrofolate ⇌ L-Serine + Tetrahydrofolate | cytosol | 2.1.2.1 | EN45_018590 | -
L-serine ammonia-lyase | L-Serine → NH3 + Pyruvate | cytosol | 4.3.1.19, 4.3.1.17 | EN45_107120 and EN45_031140 | -
L-Serine:pyruvate aminotransferase | Pyruvate + L-Serine → Hydroxypyruvate + L-Alanine | cytosol | 2.6.1.51 | EN45_106690 | -
D-Glycerate:NADP+ 2-oxidoreductase | Hydroxypyruvate + NADPH ⇌ Glycerate + NADP | cytosol | 1.1.1.79, 1.1.1.81 | EN45_067090 | -
ATP:(R)-glycerate 3-phosphotransferase | ATP + Glycerate → 3-Phosphoglycerate + ADP | cytosol | 2.7.1.31 | EN45_081840 | -
3-Phospho-D-glycerate:NAD+ 2-oxidoreductase | 3-Phosphoglycerate + NAD → NADH + 3-Phosphonooxypyruvate | cytosol | 1.1.1.95 | EN45_060920 | -
3-Phosphoserine:2-oxoglutarate aminotransferase | L-Glutamate + 3-Phosphonooxypyruvate → phosphoserine + 2-Oxoglutarate | cytosol | 2.6.1.52 | EN45_088750 | -
O-phospho-L-serine phosphohydrolase | phosphoserine + H2O → Phosphate + L-Serine | cytosol | 3.1.3.3 | EN45_058490 | -
L-serine hydro-lyase [adding 1-C-(indol-3-yl)glycerol 3-phosphate; L-tryptophan and glyceraldehyde-3-phosphate-forming] | Indoleglycerol phosphate + L-Serine → H2O + Glyceraldehyde3-phosphate + L-Tryptophan | cytosol | 4.2.1.20 | EN45_111880 and EN45_067440 and EN45_013410 and EN45_100830 and EN45_103800 | -
L-cystathionine cysteine-lyase (deaminating; 2-oxobutanoate-forming) | H2O + Cystathionine → L-Cysteine + NH3 + 2-Oxobutyrate | cytosol | 4.4.1.1 | EN45_068850 and EN45_037050 and EN45_075760 | -
ATP:L-aspartate 4-phosphotransferase | L-Aspartate + ATP → ADP + 4-Phospho-L-aspartate | cytosol | 2.7.2.4 | EN45_060820 | -
L-aspartate-4-semialdehyde:NADP+ oxidoreductase (phosphorylating) | 4-Phospho-L-aspartate + NADPH → L-Aspartate4-semialdehyde + NADP + Phosphate | cytosol | 1.2.1.11 | EN45_058760 | -
L-Homoserine:NAD+ oxidoreductase | L-Aspartate4-semialdehyde + NADH → L-Homoserine + NAD | cytosol | 1.1.1.3 | EN45_032690 | -
ATP:L-homoserine O-phosphotransferase | ATP + L-Homoserine → ADP + O-Phospho-L-homoserine | cytosol | 2.7.1.39 | EN45_060600 | -
O-phospho-L-homoserine phosphate-lyase (adding water;L-threonine-forming) | H2O + O-Phospho-L-homoserine → Phosphate + L-Threonine | cytosol | 4.2.3.1, 4.2.99.2 | EN45_057730 | -
L-Threonine:NAD+ oxidoreductase | NAD + L-Threonine → L-2-Amino-acetoacetate + NADH | cytosol | 1.1.1.103 | EN45_041900 and EN45_065450 | -
L-Homoserine:NADP+ oxidoreductase | L-Aspartate4-semialdehyde + NADPH → L-Homoserine + NADP | cytosol | 1.1.1.3 | EN45_032690 | -
Succinyl-CoA:glycine C-succinyl-transferase(decarboxylating) | Glycine + Succinyl-CoA → 5-Aminolevulinate + CO2 + CoA | m0 | 2.3.1.37 | EN45_013380 | -
5,10-Methylenetetrahydrofolate:glycine hydroxymethyltransferase | Glycine + H2O + 5-10-Methylenetetrahydrofolate ⇌ L-Serine + Tetrahydrofolate | m0 | 2.1.2.1 | EN45_028980 | -
Aminoacetone:oxygen oxidoreductase(deaminating)(flavin-containing) | Aminoacetone + H2O + O2 → H2O2 + 2-Oxopropanal + NH3 | cytosol | 1.4.3.21, 1.4.3.4 | EN45_038250 and EN45_010210 and EN45_012200 and EN45_068070 and EN45_115130 and EN45_027500 | -